A KEGG organism pathway
Organism: Gilvimarinus japonicus (Prokaryotes > Bacteria > other Gammaproteobacteria > Gilvimarinus)
The steps and any description are KEGG's general ones. This genome's genes are matched to them by orthology.
Only part of this genome's gene assignments is listed here.

## Reaction sequence 1 (genes listed for only part of it)
(1) alpha-D-Glucose => alpha-D-Glucose 6-phosphate. Reaction R01786 or R02189 or R09085.
(2) alpha-D-Glucose 6-phosphate <=> D-Fructose 6-phosphate (R13199, EC 5.3.1.9). Catalysed by glucose-6-phosphate isomerase: pgi (R50076_20150).
(3) D-Fructose 6-phosphate => D-Fructose 1,6-bisphosphate. Reaction R00756 or R05805.
(4) D-Fructose 1,6-bisphosphate <=> Glycerone phosphate + D-Glyceraldehyde 3-phosphate (R01068, EC 4.1.2.13). Catalysed by fructose-bisphosphate aldolase, class II: fbaA_1 (R50076_01210), fbaA_2 (R50076_09710); fructose-bisphosphate aldolase, class I: fbaB (R50076_23540).
(5) Glycerone phosphate <=> D-Glyceraldehyde 3-phosphate. D-Glyceraldehyde 3-phosphate <=> Glycerone phosphate (R01015, EC 5.3.1.1). Catalysed by triosephosphate isomerase (TIM): tpiA_1 (R50076_01220), tpiA_2 (R50076_25690), tpiA_3 (R50076_28150).
(6) D-Glyceraldehyde 3-phosphate <=> 3-Phospho-D-glyceroyl phosphate. D-Glyceraldehyde 3-phosphate + Orthophosphate + NAD+ <=> 3-Phospho-D-glyceroyl phosphate + NADH + H+ (R01061, EC 1.2.1.12). Catalysed by glyceraldehyde 3-phosphate dehydrogenase (phosphorylating): gap (R50076_20100).
(7) 3-Phospho-D-glyceroyl phosphate <=> 3-Phospho-D-glycerate. ATP + 3-Phospho-D-glycerate <=> ADP + 3-Phospho-D-glyceroyl phosphate (R01512, EC 2.7.2.3). Catalysed by phosphoglycerate kinase: pgk (R50076_33240).
(8) 3-Phospho-D-glycerate <=> 2-Phospho-D-glycerate. 2-Phospho-D-glycerate <=> 3-Phospho-D-glycerate (R01518, EC 5.4.2.12). Catalysed by 2,3-bisphosphoglycerate-independent phosphoglycerate mutase: gpmI (R50076_33110).
(9) 2-Phospho-D-glycerate <=> Phosphoenolpyruvate. 2-Phospho-D-glycerate <=> Phosphoenolpyruvate + H2O (R00658, EC 4.2.1.11). Catalysed by enolase 1/2/3: eno (R50076_23970).
(10) Phosphoenolpyruvate => Pyruvate. ATP + Pyruvate <=> ADP + Phosphoenolpyruvate (R00200, EC 2.7.1.40). Catalysed by pyruvate kinase: pyk (R50076_20090).

## Reaction sequence 2
(1) Pyruvate + Thiamin diphosphate => 2-(alpha-Hydroxyethyl)thiamine diphosphate. Pyruvate + Thiamin diphosphate <=> 2-(alpha-Hydroxyethyl)thiamine diphosphate + CO2 (R00014, EC 1.2.4.1). Catalysed by pyruvate dehydrogenase E1 component: aceE (R50076_15970).
(2) 2-(alpha-Hydroxyethyl)thiamine diphosphate + Enzyme N6-(lipoyl)lysine <=> [Dihydrolipoyllysine-residue acetyltransferase] S-acetyldihydrolipoyllysine + Thiamin diphosphate (R03270, EC 1.2.4.1). Catalysed by pyruvate dehydrogenase E1 component: aceE.
(3) [Dihydrolipoyllysine-residue acetyltransferase] S-acetyldihydrolipoyllysine <=> Acetyl-CoA + Enzyme N6-(dihydrolipoyl)lysine. Acetyl-CoA + Enzyme N6-(dihydrolipoyl)lysine <=> CoA + [Dihydrolipoyllysine-residue acetyltransferase] S-acetyldihydrolipoyllysine (R02569, EC 2.3.1.12). Catalysed by pyruvate dehydrogenase E2 component (dihydrolipoyllysine-residue acetyltransferase): aceF (R50076_15980).
  Alternative to steps 1-3: Pyruvate => Acetyl-CoA. Pyruvate + CoA + NAD+ <=> Acetyl-CoA + CO2 + NADH + H+ (R00209, EC 1.2.1.104). Catalysed by pyruvate dehydrogenase E1 component: aceE; dihydrolipoyl dehydrogenase: lpdA (R50076_20600); pyruvate dehydrogenase E2 component (dihydrolipoyllysine-residue acetyltransferase): aceF.
(4) Enzyme N6-(dihydrolipoyl)lysine <=> Enzyme N6-(lipoyl)lysine. Enzyme N6-(dihydrolipoyl)lysine + NAD+ <=> Enzyme N6-(lipoyl)lysine + NADH + H+ (R07618, EC 1.8.1.4). Catalysed by dihydrolipoyl dehydrogenase: lpdA.

## Further reactions
  D-Fructose 1,6-bisphosphate => D-Fructose 6-phosphate. D-Fructose 1,6-bisphosphate + H2O <=> D-Fructose 6-phosphate + Orthophosphate (R00762, EC 3.1.3.11). Catalysed by fructose-1,6-bisphosphatase I: R50076_01200, R50076_25680; fructose-1,6-bisphosphatase III: R50076_09720.
  alpha-D-Glucose <=> beta-D-Glucose (R01602, EC 5.1.3.3). Catalysed by aldose 1-epimerase: R50076_08550, R50076_13180, R50076_28720.
  alpha-D-Glucose 6-phosphate <=> beta-D-Glucose 6-phosphate (R02739, EC 5.3.1.9). Catalysed by glucose-6-phosphate isomerase: pgi.
  alpha-D-Glucose 6-phosphate <=> beta-D-Fructose 6-phosphate (R02740, EC 5.3.1.9). Catalysed by glucose-6-phosphate isomerase: pgi.
  Acetate => Acetyl-CoA. ATP + Acetate + CoA <=> AMP + Diphosphate + Acetyl-CoA (R00235, EC 6.2.1.1). Catalysed by acetyl-CoA synthetase: acs (R50076_04000).

The pathway described above: Glycolysis / Gluconeogenesis - Gilvimarinus japonicus
KEGG pathway gjp00010
Class: Metabolism > Carbohydrate metabolism

Glycolysis is the process of converting glucose into pyruvate and generating small amounts of ATP (energy) and NADH (reducing power). It is a central pathway that produces important precursor metabolites: six-carbon compounds of glucose-6P and fructose-6P and three-carbon compounds of glycerone-P, glyceraldehyde-3P, glycerate-3P, phosphoenolpyruvate, and pyruvate. Acetyl-CoA, another important precursor metabolite, is produced by oxidative decarboxylation of pyruvate. When the enzyme genes of this pathway are examined in completely sequenced genomes, the reaction steps of three-carbon compounds from glycerone-P to pyruvate form a conserved core module, which is found in almost all organisms and which sometimes contains operon structures in bacterial genomes. Gluconeogenesis is a synthesis pathway of glucose from noncarbohydrate precursors. It is essentially a reversal of glycolysis with minor variations of alternative paths.

## Modules complete in this genome
  Glycolysis, core module involving three-carbon compounds (M00002)
  Glycolysis (Embden-Meyerhof pathway), glucose => pyruvate (M00001)
  Pyruvate oxidation, pyruvate => acetyl-CoA (M00307)
